Organism: Spirodela polyrhiza
Source: MapMan bin assignment (PLAZA 5.0)

Proteolytic component ClpP2 (1):
Spipo17G0018400

Chaperone component ClpX (2):
Spipo18G0016200, Spipo9G0049900

MapMan bin: Protein homeostasis > proteolysis > serine-type peptidase activities > mitochondrion Clp-type protease complex
Identifier: 19.4.2.8
Parent bin: Protein homeostasis > proteolysis > serine-type peptidase activities
Child terms with annotated genes: Protein homeostasis > proteolysis > serine-type peptidase activities > mitochondrion Clp-type protease complex > proteolytic component ClpP2 (1); Protein homeostasis > proteolysis > serine-type peptidase activities > mitochondrion Clp-type protease complex > chaperone component ClpX (2)
